K4C7C5
Organism: Solanum lycopersicum

Receptors in cell-cell communication lists:
- K4B042: listed by PlantPhoneDB; from orthologs
- K4BRR1: listed by PlantPhoneDB; from orthologs
- K4C2S7: listed by PlantPhoneDB; from orthologs
- K4C2S8: listed by PlantPhoneDB; from orthologs